D-alanine biosynthesis in Cloacibacillus porcorum

Class: Amino-acid biosynthesis. Proteins placed by automatic annotation (unreviewed entries).

Sub-pathway: D-alanine from L-alanine
Step 1 of 1: alanine racemase (EC 5.1.1.1). Genes: BED41_04060 (A0A1B2I2Y6), BED41_11990 (A0A1B2I6Y9)
  L-alanine = D-alanine [RHEA:20249]
